Purine and Pyrimidine Biosynthesis in Spiroplasma cantharicola CC 1
Subsystem of EMBL GEMs Spiroplasma cantharicola CC 1, a genome-scale metabolic model of Spiroplasma cantharicola CC 1. It holds 12 reactions and 7 genes.
The model file names no subsystems; reactions are grouped by the subsystem or pathway that their identifiers have in BiGG, VMH, KEGG or MetaCyc, so a group may be only a fragment of its pathway.

- ATP + Aminoimidazole-riboside → ADP + 5-amino-1-(5-phospho-D-ribosyl)imidazole + H+ in the cytosol. Aminoimidazole riboside kinase, no gene assigned.
- ATP + L-Glutamine + H2O + UTP → ADP + CTP + L-Glutamate + 2 H+ + Phosphate in the cytosol. CTP synthase (glutamine) (EC 6.3.4.2), encoded by WP_053946627.1.
- 5-amino-1-(5-phospho-D-ribosyl)imidazole-4-carboxylate + L-Aspartate + ATP → (S)-2-[5-Amino-1-(5-phospho-D-ribosyl)imidazole-4-carboxamido]succinate + ADP + H+ + Phosphate in the cytosol. Phosphoribosylaminoimidazolesuccinocarboxamide synthase (EC 6.3.2.6), no gene assigned.
- (S)-2-[5-Amino-1-(5-phospho-D-ribosyl)imidazole-4-carboxamido]succinate ⇌ 5-Amino-1-(5-Phospho-D-ribosyl)imidazole-4-carboxamide + Fumarate in the cytosol. Adenylosuccinate lyase (EC 4.3.2.2), encoded by WP_053946642.1.
- N6-(1,2-Dicarboxyethyl)-AMP ⇌ AMP + Fumarate in the cytosol. Adenylsuccinate lyase (EC 4.3.2.2), encoded by WP_053946642.1.
- L-Aspartate + GTP + IMP → N6-(1,2-Dicarboxyethyl)-AMP + GDP + 2 H+ + Phosphate in the cytosol. Adenylosuccinate synthase (EC 6.3.4.4), encoded by WP_053946643.1.
- DATP + GMP ⇌ DADP + GDP in the cytosol. Guanylate kinase  GMPdATP (EC 2.7.4.8), encoded by WP_053946499.1.
- GMP + 2 H+ + Nicotinamide adenine dinucleotide phosphate - reduced → IMP + Nicotinamide adenine dinucleotide phosphate + Ammonium in the cytosol. GMP reductase (EC 1.7.1.7), encoded by WP_053946142.1.
- H2O + IMP ⇌ 5-Formamido-1-(5-phospho-D-ribosyl)imidazole-4-carboxamide in the cytosol. IMP cyclohydrolase (EC 3.5.4.10), no gene assigned.
- H2O + IMP + Nicotinamide adenine dinucleotide → H+ + Nicotinamide adenine dinucleotide - reduced + Xanthosine 5'-phosphate in the cytosol. IMP dehydrogenase (EC 1.1.1.205), encoded by WP_053946596.1.
- ATP + Ammonium + Xanthosine 5'-phosphate → AMP + GMP + 2 H+ + Diphosphate in the cytosol. GMP synthase (EC 6.3.5.2), encoded by WP_053946597.1.
- ATP + L-Glutamine + H2O + Xanthosine 5'-phosphate → AMP + L-Glutamate + GMP + 2 H+ + Diphosphate in the cytosol. GMP synthase (EC 6.3.5.2), encoded by WP_053946597.1.

Genes: WP_053946642.1, WP_053946643.1, WP_053946627.1, WP_053946499.1, WP_053946142.1, WP_053946597.1, WP_053946596.1